One subsystem of EMBL GEMs Brevundimonas vesicularis FDAARGOS 289, a genome-scale metabolic model of Brevundimonas vesicularis FDAARGOS 289: 102 reactions and 23 genes.
The model file names no subsystems; reactions are grouped by the subsystem or pathway that their identifiers have in BiGG, VMH, KEGG or MetaCyc, so a group may be only a fragment of its pathway.

1. 2-Acyl-sn-glycero-3-phosphatidate (n-C12:0) transporter via facilitated diffusion (periplasm)
   2-dodecanoyl-sn-glycerol 3-phosphate [periplasm] => 2-dodecanoyl-sn-glycerol 3-phosphate [cytosol]

2. 2-Acyl-sn-glycero-3-phosphatidate (n-C14:0) transporter via facilitated diffusion (periplasm)
   2-tetradecanoyl-sn-glycerol 3-phosphate [periplasm] => 2-tetradecanoyl-sn-glycerol 3-phosphate [cytosol]

3. 2-Acyl-sn-glycero-3-phosphatidate (n-C14:1) transporter via facilitated diffusion (periplasm)
   2-tetradec-7-enoyl-sn-glycerol 3-phosphate [periplasm] => 2-tetradec-7-enoyl-sn-glycerol 3-phosphate [cytosol]

4. 2-Acyl-sn-glycero-3-phosphatidate (n-C16:0) transporter via facilitated diffusion (periplasm)
   2-hexadecanoyl-sn-glycerol 3-phosphate [periplasm] => 2-hexadecanoyl-sn-glycerol 3-phosphate [cytosol]

5. 2-Acyl-sn-glycero-3-phosphatidate (n-C16:1) transporter via facilitated diffusion (periplasm)
   2-hexadec-9-enoyl-sn-glycerol 3-phosphate [periplasm] => 2-hexadec-9-enoyl-sn-glycerol 3-phosphate [cytosol]

6. 2-Acyl-sn-glycero-3-phosphatidate (n-C18:0) transporter via facilitated diffusion (periplasm)
   2-octadecanoyl-sn-glycerol 3-phosphate [periplasm] => 2-octadecanoyl-sn-glycerol 3-phosphate [cytosol]

7. 2-Acyl-sn-glycero-3-phosphatidate (n-C18:1) transporter via facilitated diffusion (periplasm)
   2-octadec-11-enoyl-sn-glycerol 3-phosphate [periplasm] => 2-octadec-11-enoyl-sn-glycerol 3-phosphate [cytosol]

8. 2-Acyl-sn-glycero-3-phosphoethanolamine (n-C12:0) transporter via facilitated diffusion (periplasm)
   2-Acyl-sn-glycero-3-phosphoethanolamine (n-C12:0) [periplasm] => 2-Acyl-sn-glycero-3-phosphoethanolamine (n-C12:0) [cytosol]

9. 2-Acyl-sn-glycero-3-phosphoethanolamine (n-C14:0) transporter via facilitated diffusion (periplasm)
   2-Acyl-sn-glycero-3-phosphoethanolamine (n-C14:0) [periplasm] => 2-Acyl-sn-glycero-3-phosphoethanolamine (n-C14:0) [cytosol]

10. 2-Acyl-sn-glycero-3-phosphoethanolamine (n-C14:1) transporter via facilitated diffusion (periplasm)
   2-Acyl-sn-glycero-3-phosphoethanolamine (n-C14:1) [periplasm] => 2-Acyl-sn-glycero-3-phosphoethanolamine (n-C14:1) [cytosol]

11. 2-Acyl-sn-glycero-3-phosphoethanolamine (n-C16:0) transporter via facilitated diffusion (periplasm)
   2-Acyl-sn-glycero-3-phosphoethanolamine (n-C16:0) [periplasm] => 2-Acyl-sn-glycero-3-phosphoethanolamine (n-C16:0) [cytosol]

12. 2-Acyl-sn-glycero-3-phosphoethanolamine (n-C16:1) transporter via facilitated diffusion (periplasm)
   2-Acyl-sn-glycero-3-phosphoethanolamine (n-C16:1) [periplasm] => 2-Acyl-sn-glycero-3-phosphoethanolamine (n-C16:1) [cytosol]

13. 2-Acyl-sn-glycero-3-phosphoethanolamine (n-C18:0) transporter via facilitated diffusion (periplasm)
   2-Acyl-sn-glycero-3-phosphoethanolamine (n-C18:0) [periplasm] => 2-Acyl-sn-glycero-3-phosphoethanolamine (n-C18:0) [cytosol]

14. 2-Acyl-sn-glycero-3-phosphoethanolamine (n-C18:1) transporter via facilitated diffusion (periplasm)
   2-Acyl-sn-glycero-3-phosphoethanolamine (n-C18:1) [periplasm] => 2-Acyl-sn-glycero-3-phosphoethanolamine (n-C18:1) [cytosol]

15. 2-Acyl-sn-glycero-3-phosphoglycerol (n-C12:0) transporter via facilitated diffusion (periplasm)
   2-Acyl-sn-glycero-3-phosphoglycerol (n-C12:0) [periplasm] => 2-Acyl-sn-glycero-3-phosphoglycerol (n-C12:0) [cytosol]

16. 2-Acyl-sn-glycero-3-phosphoglycerol (n-C14:0) transporter via facilitated diffusion (periplasm)
   2-Acyl-sn-glycero-3-phosphoglycerol (n-C14:0) [periplasm] => 2-Acyl-sn-glycero-3-phosphoglycerol (n-C14:0) [cytosol]

17. 2-Acyl-sn-glycero-3-phosphoglycerol (n-C14:1) transporter via facilitated diffusion (periplasm)
   2-Acyl-sn-glycero-3-phosphoglycerol (n-C14:1) [periplasm] => 2-Acyl-sn-glycero-3-phosphoglycerol (n-C14:1) [cytosol]

18. 2-Acyl-sn-glycero-3-phosphoglycerol (n-C16:0) transporter via facilitated diffusion (periplasm)
   2-Acyl-sn-glycero-3-phosphoglycerol (n-C16:0) [periplasm] => 2-Acyl-sn-glycero-3-phosphoglycerol (n-C16:0) [cytosol]

19. 2-Acyl-sn-glycero-3-phosphoglycerol (n-C16:1) transporter via facilitated diffusion (periplasm)
   2-Acyl-sn-glycero-3-phosphoglycerol (n-C16:1) [periplasm] => 2-Acyl-sn-glycero-3-phosphoglycerol (n-C16:1) [cytosol]

20. 2-Acyl-sn-glycero-3-phosphoglycerol (n-C18:0) transporter via facilitated diffusion (periplasm)
   2-Acyl-sn-glycero-3-phosphoglycerol (n-C18:0) [periplasm] => 2-Acyl-sn-glycero-3-phosphoglycerol (n-C18:0) [cytosol]

21. 2-Acyl-sn-glycero-3-phosphoglycerol (n-C18:1) transporter via facilitated diffusion (periplasm)
   2-Acyl-sn-glycero-3-phosphoglycerol (n-C18:1) [periplasm] => 2-Acyl-sn-glycero-3-phosphoglycerol (n-C18:1) [cytosol]

22. Na+/Isovalerate symport (periplasm)
   Sodium [periplasm] + 3-Methylbutanoic acid [periplasm] => Sodium [cytosol] + 3-Methylbutanoic acid [cytosol]

23. 4 hydroxyphenylacetate transport in via proton symport periplasm
   H+ [periplasm] + 4-Hydroxyphenylacetate [periplasm] => H+ [cytosol] + 4-Hydroxyphenylacetate [cytosol]
   Genes: CEP68_RS26610 [WP_066625205_1]

24. Acetate reversible transport via proton symport (periplasm)
   Acetate [periplasm] + H+ [periplasm] <=> Acetate [cytosol] + H+ [cytosol]
   Genes: CEP68_RS17625 [WP_088582140_1]

25. Arsenite efflux via ATP hydrolysis (periplasm), EC 3.6.3.16
   Arsenite [cytosol] + ATP [cytosol] + H2O [cytosol] => ADP [cytosol] + H+ [cytosol] + Phosphate [cytosol] + Arsenite [periplasm]
   Genes: CEP68_RS28010 [WP_066626995_1]

26. Arsenate reversible transport via symport (periplasm)
   H+ [periplasm] + Arsenate [periplasm] <=> Arsenate [cytosol] + H+ [cytosol]

27. Aspartate transport via proton symport (2 H) (periplasm)
   L-Aspartate [periplasm] + 2 H+ [periplasm] => L-Aspartate [cytosol] + 2 H+ [cytosol]
   Genes: CEP68_RS17625 [WP_088582140_1]

28. L-aspartate transport in via proton symport (periplasm)
   L-Aspartate [periplasm] + H+ [periplasm] => L-Aspartate [cytosol] + H+ [cytosol]
   Genes: CEP68_RS31860 [WP_066622799_1] or CEP68_RS33570 [WP_066628371_1]

29. Benzoate transport in via proton symport (periplasm)
   H+ [periplasm] + Benzoate [periplasm] => H+ [cytosol] + Benzoate [cytosol]
   Genes: CEP68_RS17625 [WP_088582140_1]

30. Choline transport via proton symport (periplasm)
   Choline [periplasm] + H+ [periplasm] => Choline [cytosol] + H+ [cytosol]
   Genes: WP_066628897.1

31. CO2 transporter via diffusion (periplasm)
   CO2 [periplasm] <=> CO2 [cytosol]
   Genes: none (spontaneous)

32. L-carnitine outward transport (H+ antiport)
   L-Carnitine [periplasm] + H+ [periplasm] <=> L-Carnitine [cytosol] + H+ [cytosol]
   Genes: CEP68_RS27415 [WP_055753857_1]

33. D-arabinose transport via proton antiport (periplasm)
   H+ [periplasm] + D Arabinose [cytosol] => H+ [cytosol] + D Arabinose [periplasm]
   Genes: CEP68_RS29220 [WP_066552349_1]

34. Ethanol reversible transport via diffusion (periplasm)
   Ethanol [periplasm] <=> Ethanol [cytosol]
   Genes: none (spontaneous)

35. Iron (II) transport via ABC system (GTP) (periplasm)
   GTP [cytosol] + H2O [cytosol] + Fe2+ [periplasm] => Fe2+ [cytosol] + GDP [cytosol] + H+ [cytosol] + Phosphate [cytosol]
   Genes: era [WP_066628329_1]

36. Iron (III) transport via ABC system (GTP) (periplasm)
   GTP [cytosol] + H2O [cytosol] + Fe3+ [periplasm] => Fe3+ [cytosol] + GDP [cytosol] + H+ [cytosol] + Phosphate [cytosol]
   Genes: era [WP_066628329_1]

37. Enterochelin transport (secretion)
   Enterochelin [cytosol] + H+ [periplasm] => H+ [cytosol] + Enterochelin [periplasm]
   Genes: WP_066627569.1

38. Fumarate transport via proton symport (2 H) (periplasm)
   Fumarate [periplasm] + 2 H+ [periplasm] => Fumarate [cytosol] + 2 H+ [cytosol]
   Genes: CEP68_RS17625 [WP_088582140_1]

39. D-galacturonate transport via proton symport, reversible (periplasm)
   D-Galacturonate [periplasm] + H+ [periplasm] <=> D-Galacturonate [cytosol] + H+ [cytosol]
   Genes: WP_088582910.1

40. D-glucuronate transport via proton symport, reversible (periplasm)
   D-Glucuronate [periplasm] + H+ [periplasm] <=> D-Glucuronate [cytosol] + H+ [cytosol]
   Genes: WP_088582910.1

41. L-glutamate transport via proton symport, reversible (periplasm)
   L-Glutamate [periplasm] + H+ [periplasm] <=> L-Glutamate [cytosol] + H+ [cytosol]
   Genes: CEP68_RS31860 [WP_066622799_1] or CEP68_RS33570 [WP_066628371_1]

42. Sn-Glycerol 3-phosphate transport via ABC system (periplasm), EC 3.6.3.20
   ATP [cytosol] + H2O [cytosol] + Glycerol 3-phosphate [periplasm] => ADP [cytosol] + Glycerol 3-phosphate [cytosol] + H+ [cytosol] + Phosphate [cytosol]

43. Glycerol transport via channel (periplasm)
   Glycerol [cytosol] <=> Glycerol [periplasm]
   Genes: none (spontaneous)

44. H2O transport via diffusion (periplasm)
   H2O [periplasm] <=> H2O [cytosol]
   Genes: none (spontaneous)

45. H2s transport (periplasm)
   Hydrogen sulfide [cytosol] => Hydrogen sulfide [periplasm]
   Genes: none (spontaneous)

46. Hydrogen transport diffusion (periplasm)
   H2 [periplasm] <=> H2 [cytosol]
   Genes: none (spontaneous)

47. Hexanoate transport via proton symport, reversible (periplasm)
   H+ [periplasm] + Hexanoate (n-C6:0) [periplasm] <=> H+ [cytosol] + Hexanoate (n-C6:0) [cytosol]

48. L-homoserineserine efflux via proton symport
   L-Homoserine [cytosol] + H+ [periplasm] => H+ [cytosol] + L-Homoserine [periplasm]
   Genes: CEP68_RS26385 [WP_045810913_1] or WP_066628900.1 or CEP68_RS28865 [WP_066629450_1]

49. Na+/myo-inositol symporter (periplasm)
   Myo-Inositol [periplasm] + Sodium [periplasm] => Myo-Inositol [cytosol] + Sodium [cytosol]
   Genes: CEP68_RS18640 [WP_066625985_1]

50. KDO(2)-lipid IV A transport via ABC system (periplasm)
   ATP [cytosol] + H2O [cytosol] + KDO(2)-lipid IV(A) [cytosol] => ADP [cytosol] + H+ [cytosol] + Phosphate [cytosol] + KDO(2)-lipid IV(A) [periplasm]
   Genes: CEP68_RS30305 [WP_066628610_1] or WP_084375362.1

51. Lactose transport via proton aniport (periplasm)
   Lactose [cytosol] + H+ [periplasm] => H+ [cytosol] + Lactose [periplasm]
   Genes: CEP68_RS20800 [WP_066624083_1]

52. L-lysine transport out via proton antiport (cytoplasm to periplasm)
   L-Lysine [cytosol] + H+ [periplasm] => H+ [cytosol] + L-Lysine [periplasm]
   Genes: CEP68_RS26385 [WP_045810913_1]

53. D-Malate transport via proton symport (2 H) (periplasm)
   2 H+ [periplasm] + D-Malate [periplasm] => 2 H+ [cytosol] + D-Malate [cytosol]
   Genes: CEP68_RS17625 [WP_088582140_1]

54. Malate transport via proton symport (2 H) (periplasm)
   2 H+ [periplasm] + L-Malate [periplasm] => 2 H+ [cytosol] + L-Malate [cytosol]
   Genes: CEP68_RS17625 [WP_088582140_1]

55. Methanol reversible transport via diffusion (periplasm)
   Methanol [periplasm] <=> Methanol [cytosol]
   Genes: none (spontaneous)

56. Oxaloacetate transport via proton symport 2 H  periplasm
   2 H+ [periplasm] + Oxaloacetate [periplasm] => 2 H+ [cytosol] + Oxaloacetate [cytosol]
   Genes: CEP68_RS28865 [WP_066629450_1] or CEP68_RS17625 [WP_088582140_1]

57. Orotate transport via proton symport (2 H) (periplasm)
   2 H+ [periplasm] + Orotate [periplasm] => 2 H+ [cytosol] + Orotate [cytosol]
   Genes: CEP68_RS17625 [WP_088582140_1]

58. Oxalate:Formate antiporter (periplasm)
   Formate [cytosol] + Oxalate [periplasm] <=> Oxalate [cytosol] + Formate [periplasm]

59. Phosphatidate transport via ABC system (n-C12:0, periplasm)
   ATP [cytosol] + H2O [cytosol] + 1,2-didodecanoyl-sn-glycerol 3-phosphate [cytosol] => ADP [cytosol] + H+ [cytosol] + Phosphate [cytosol] + 1,2-didodecanoyl-sn-glycerol 3-phosphate [periplasm]
   Genes: CEP68_RS30305 [WP_066628610_1] or WP_084375362.1

60. Phosphatidate transport via ABC system (n-C14:0, periplasm)
   ATP [cytosol] + H2O [cytosol] + 1,2-ditetradecanoyl-sn-glycerol 3-phosphate [cytosol] => ADP [cytosol] + H+ [cytosol] + Phosphate [cytosol] + 1,2-ditetradecanoyl-sn-glycerol 3-phosphate [periplasm]
   Genes: CEP68_RS30305 [WP_066628610_1] or WP_084375362.1

61. Phosphatidate transport via ABC system (n-C14:1, periplasm)
   ATP [cytosol] + H2O [cytosol] + 1,2-ditetradec-7-enoyl-sn-glycerol 3-phosphate [cytosol] => ADP [cytosol] + H+ [cytosol] + Phosphate [cytosol] + 1,2-ditetradec-7-enoyl-sn-glycerol 3-phosphate [periplasm]
   Genes: CEP68_RS30305 [WP_066628610_1] or WP_084375362.1

62. Phosphatidate transport via ABC system (n-C16:0, periplasm)
   ATP [cytosol] + H2O [cytosol] + 1,2-dihexadecanoyl-sn-glycerol 3-phosphate [cytosol] => ADP [cytosol] + H+ [cytosol] + Phosphate [cytosol] + 1,2-dihexadecanoyl-sn-glycerol 3-phosphate [periplasm]
   Genes: CEP68_RS30305 [WP_066628610_1] or WP_084375362.1

63. Phosphatidate transport via ABC system (n-C16:1, periplasm)
   ATP [cytosol] + H2O [cytosol] + 1,2-dihexadec-9-enoyl-sn-glycerol 3-phosphate [cytosol] => ADP [cytosol] + H+ [cytosol] + Phosphate [cytosol] + 1,2-dihexadec-9-enoyl-sn-glycerol 3-phosphate [periplasm]
   Genes: CEP68_RS30305 [WP_066628610_1] or WP_084375362.1

64. Phosphatidate transport via ABC system (n-C18:0, periplasm)
   ATP [cytosol] + H2O [cytosol] + 1,2-dioctadecanoyl-sn-glycerol 3-phosphate [cytosol] => ADP [cytosol] + H+ [cytosol] + Phosphate [cytosol] + 1,2-dioctadecanoyl-sn-glycerol 3-phosphate [periplasm]
   Genes: CEP68_RS30305 [WP_066628610_1] or WP_084375362.1

65. Phosphatidate transport via ABC system (n-C18:1, periplasm)
   ATP [cytosol] + H2O [cytosol] + 1,2-dioctadec-11-enoyl-sn-glycerol 3-phosphate [cytosol] => ADP [cytosol] + H+ [cytosol] + Phosphate [cytosol] + 1,2-dioctadec-11-enoyl-sn-glycerol 3-phosphate [periplasm]
   Genes: CEP68_RS30305 [WP_066628610_1] or WP_084375362.1

66. Phenylacetic acid transport via sodium symport MSF
   Sodium [periplasm] + Phenylacetic acid [periplasm] <=> Sodium [cytosol] + Phenylacetic acid [cytosol]

67. Phosphatidylethanolamine transport via ABC system (n-C12:0, periplasm)
   ATP [cytosol] + H2O [cytosol] + Phosphatidylethanolamine (didodecanoyl, n-C12:0) [cytosol] => ADP [cytosol] + H+ [cytosol] + Phosphate [cytosol] + Phosphatidylethanolamine (didodecanoyl, n-C12:0) [periplasm]
   Genes: CEP68_RS30305 [WP_066628610_1] or WP_084375362.1

68. Phosphatidylethanolamine transport via ABC system (n-C14:0, periplasm)
   ATP [cytosol] + H2O [cytosol] + Phosphatidylethanolamine (ditetradecanoyl, n-C14:0) [cytosol] => ADP [cytosol] + H+ [cytosol] + Phosphate [cytosol] + Phosphatidylethanolamine (ditetradecanoyl, n-C14:0) [periplasm]
   Genes: CEP68_RS30305 [WP_066628610_1] or WP_084375362.1

69. Phosphatidylethanolamine transport via ABC system (n-C14:1, periplasm)
   ATP [cytosol] + H2O [cytosol] + Phosphatidylethanolamine (ditetradec-7-enoyl, n-C14:1) [cytosol] => ADP [cytosol] + H+ [cytosol] + Phosphate [cytosol] + Phosphatidylethanolamine (ditetradec-7-enoyl, n-C14:1) [periplasm]
   Genes: CEP68_RS30305 [WP_066628610_1] or WP_084375362.1

70. Phosphatidylethanolamine transport via ABC system (n-C16:0, periplasm)
   ATP [cytosol] + H2O [cytosol] + Phosphatidylethanolamine (dihexadecanoyl, n-C16:0) [cytosol] => ADP [cytosol] + H+ [cytosol] + Phosphate [cytosol] + Phosphatidylethanolamine (dihexadecanoyl, n-C16:0) [periplasm]
   Genes: CEP68_RS30305 [WP_066628610_1] or WP_084375362.1

71. Phosphatidylethanolamine transport via ABC system (n-C16:1, periplasm)
   ATP [cytosol] + H2O [cytosol] + Phosphatidylethanolamine (dihexadec-9enoyl, n-C16:1) [cytosol] => ADP [cytosol] + H+ [cytosol] + Phosphate [cytosol] + Phosphatidylethanolamine (dihexadec-9enoyl, n-C16:1) [periplasm]
   Genes: CEP68_RS30305 [WP_066628610_1] or WP_084375362.1

72. Phosphatidylethanolamine transport via ABC system (n-C18:0, periplasm)
   ATP [cytosol] + H2O [cytosol] + Phosphatidylethanolamine (dioctadecanoyl, n-C18:0) [cytosol] => ADP [cytosol] + H+ [cytosol] + Phosphate [cytosol] + Phosphatidylethanolamine (dioctadecanoyl, n-C18:0) [periplasm]
   Genes: CEP68_RS30305 [WP_066628610_1] or WP_084375362.1

73. Phosphatidylethanolamine transport via ABC system (n-C18:1, periplasm)
   ATP [cytosol] + H2O [cytosol] + Phosphatidylethanolamine (dioctadec-11-enoyl, n-C18:1) [cytosol] => ADP [cytosol] + H+ [cytosol] + Phosphate [cytosol] + Phosphatidylethanolamine (dioctadec-11-enoyl, n-C18:1) [periplasm]
   Genes: CEP68_RS30305 [WP_066628610_1] or WP_084375362.1

74. Phosphatidylglycerol transport via ABC system (n-C12:0, periplasm)
   ATP [cytosol] + H2O [cytosol] + Phosphatidylglycerol (didodecanoyl, n-C12:0) [cytosol] => ADP [cytosol] + H+ [cytosol] + Phosphate [cytosol] + Phosphatidylglycerol (didodecanoyl, n-C12:0) [periplasm]
   Genes: CEP68_RS30305 [WP_066628610_1] or WP_084375362.1

75. Phosphatidylglycerol transport via ABC system (n-C14:0, periplasm)
   ATP [cytosol] + H2O [cytosol] + Phosphatidylglycerol (ditetradecanoyl, n-C14:0) [cytosol] => ADP [cytosol] + H+ [cytosol] + Phosphate [cytosol] + Phosphatidylglycerol (ditetradecanoyl, n-C14:0) [periplasm]
   Genes: CEP68_RS30305 [WP_066628610_1] or WP_084375362.1

76. Phosphatidylglycerol transport via ABC system (n-C14:1, periplasm)
   ATP [cytosol] + H2O [cytosol] + Phosphatidylglycerol (ditetradec-7-enoyl, n-C14:1) [cytosol] => ADP [cytosol] + H+ [cytosol] + Phosphate [cytosol] + Phosphatidylglycerol (ditetradec-7-enoyl, n-C14:1) [periplasm]
   Genes: CEP68_RS30305 [WP_066628610_1] or WP_084375362.1

77. Phosphatidylglycerol transport via ABC system (n-C16:0, periplasm)
   ATP [cytosol] + H2O [cytosol] + Phosphatidylglycerol (dihexadecanoyl, n-C16:0) [cytosol] => ADP [cytosol] + H+ [cytosol] + Phosphate [cytosol] + Phosphatidylglycerol (dihexadecanoyl, n-C16:0) [periplasm]
   Genes: CEP68_RS30305 [WP_066628610_1] or WP_084375362.1

78. Phosphatidylglycerol transport via ABC system (n-C16:1, periplasm)
   ATP [cytosol] + H2O [cytosol] + Phosphatidylglycerol (dihexadec-9-enoyl, n-C16:1) [cytosol] => ADP [cytosol] + H+ [cytosol] + Phosphate [cytosol] + Phosphatidylglycerol (dihexadec-9-enoyl, n-C16:1) [periplasm]
   Genes: CEP68_RS30305 [WP_066628610_1] or WP_084375362.1

79. Phosphatidylglycerol transport via ABC system (n-C18:0, periplasm)
   ATP [cytosol] + H2O [cytosol] + Phosphatidylglycerol (dioctadecanoyl, n-C18:0) [cytosol] => ADP [cytosol] + H+ [cytosol] + Phosphate [cytosol] + Phosphatidylglycerol (dioctadecanoyl, n-C18:0) [periplasm]
   Genes: CEP68_RS30305 [WP_066628610_1] or WP_084375362.1

80. Phosphatidylglycerol transport via ABC system (n-C18:1, periplasm)
   ATP [cytosol] + H2O [cytosol] + Phosphatidylglycerol (dioctadec-11-enoyl, n-C18:1) [cytosol] => ADP [cytosol] + H+ [cytosol] + Phosphate [cytosol] + Phosphatidylglycerol (dioctadec-11-enoyl, n-C18:1) [periplasm]
   Genes: CEP68_RS30305 [WP_066628610_1] or WP_084375362.1

81. Phosphatidylglycerophosphate transport via ABC system (n-C12:0, periplasm)
   ATP [cytosol] + H2O [cytosol] + Phosphatidylglycerophosphate (didodecanoyl, n-C12:0) [cytosol] => ADP [cytosol] + H+ [cytosol] + Phosphate [cytosol] + Phosphatidylglycerophosphate (didodecanoyl, n-C12:0) [periplasm]
   Genes: CEP68_RS30305 [WP_066628610_1] or WP_084375362.1

82. Phosphatidylglycerophosphate transport via ABC system (n-C14:0, periplasm)
   ATP [cytosol] + H2O [cytosol] + Phosphatidylglycerophosphate (ditetradecanoyl, n-C14:0) [cytosol] => ADP [cytosol] + H+ [cytosol] + Phosphate [cytosol] + Phosphatidylglycerophosphate (ditetradecanoyl, n-C14:0) [periplasm]
   Genes: CEP68_RS30305 [WP_066628610_1] or WP_084375362.1

83. Phosphatidylglycerophosphate transport via ABC system (n-C14:1, periplasm)
   ATP [cytosol] + H2O [cytosol] + Phosphatidylglycerophosphate (ditetradec-7-enoyl, n-C14:1) [cytosol] => ADP [cytosol] + H+ [cytosol] + Phosphate [cytosol] + Phosphatidylglycerophosphate (ditetradec-7-enoyl, n-C14:1) [periplasm]
   Genes: CEP68_RS30305 [WP_066628610_1] or WP_084375362.1

84. Phosphatidylglycerophosphate transport via ABC system (n-C16:0, periplasm)
   ATP [cytosol] + H2O [cytosol] + Phosphatidylglycerophosphate (dihexadecanoyl, n-C16:0) [cytosol] => ADP [cytosol] + H+ [cytosol] + Phosphate [cytosol] + Phosphatidylglycerophosphate (dihexadecanoyl, n-C16:0) [periplasm]
   Genes: CEP68_RS30305 [WP_066628610_1] or WP_084375362.1

85. Phosphatidylglycerophosphate transport via ABC system (n-C16:1, periplasm)
   ATP [cytosol] + H2O [cytosol] + Phosphatidylglycerophosphate (dihexadec-9-enoyl, n-C16:1) [cytosol] => ADP [cytosol] + H+ [cytosol] + Phosphate [cytosol] + Phosphatidylglycerophosphate (dihexadec-9-enoyl, n-C16:1) [periplasm]
   Genes: CEP68_RS30305 [WP_066628610_1] or WP_084375362.1

86. Phosphatidylglycerophosphate transport via ABC system (n-C18:1, periplasm)
   ATP [cytosol] + H2O [cytosol] + Phosphatidylglycerophosphate (dioctadec-11-enoyl, n-C18:1) [cytosol] => ADP [cytosol] + H+ [cytosol] + Phosphate [cytosol] + Phosphatidylglycerophosphate (dioctadec-11-enoyl, n-C18:1) [periplasm]
   Genes: CEP68_RS30305 [WP_066628610_1] or WP_084375362.1

87. Inorganic diphosphatase (one proton translocation) (periplasm), EC 3.6.1.1
   H2O [cytosol] + Diphosphate [cytosol] => 2 Phosphate [cytosol] + H+ [periplasm]
   Genes: CEP68_RS16950 [WP_088582123_1]

88. Na+/Propionate symporter (periplasm)
   Sodium [periplasm] + Propionate (n-C3:0) [periplasm] => Sodium [cytosol] + Propionate (n-C3:0) [cytosol]

89. L-proline reversible transport via proton symport (periplasm)
   H+ [periplasm] + L-Proline [periplasm] <=> H+ [cytosol] + L-Proline [cytosol]
   Genes: CEP68_RS27415 [WP_055753857_1]

90. Taurine transport via ABC system (periplasm), EC 3.6.3.36
   ATP [cytosol] + H2O [cytosol] + Taurine [periplasm] => ADP [cytosol] + H+ [cytosol] + Phosphate [cytosol] + Taurine [cytosol]

91. UHBZ1t LPAREN pp RPAREN
   H+ [periplasm] + 4-Hydroxybenzoate [periplasm] <=> 4-Hydroxybenzoate [cytosol] + H+ [cytosol]

92. L-valine reversible transport via proton symport (periplasm)
   H+ [periplasm] + L-Valine [periplasm] <=> H+ [cytosol] + L-Valine [cytosol]

93. D-carnitine outward transport (H+ antiport)
   D-Carnitine [periplasm] + H+ [periplasm] <=> D-Carnitine [cytosol] + H+ [cytosol]
   Genes: CEP68_RS27415 [WP_055753857_1]

94. L-carnitine/D-carnitine antiporter (periplasm)
   D-Carnitine [cytosol] + L-Carnitine [periplasm] => L-Carnitine [cytosol] + D-Carnitine [periplasm]

95. Indole transport via proton symport, irreversible (periplasm)
   H+ [cytosol] + Indole [cytosol] => H+ [periplasm] + Indole [periplasm]
   Genes: CEP68_RS29250 [WP_039244573_1] or CEP68_RS31590 [WP_066622880_1] or (CEP68_RS29250 [WP_039244573_1] and CEP68_RS29255 [WP_066624279_1]) or (CEP68_RS29250 [WP_039244573_1] and CEP68_RS31080 [WP_066623053_1] and CEP68_RS29255 [WP_066624279_1])

96. Indole transport via proton symport, reversible (periplasm)
   H+ [periplasm] + Indole [periplasm] <=> H+ [cytosol] + Indole [cytosol]

97. Melibiose transport in via symport (periplasm)
   H+ [periplasm] + Melibiose [periplasm] => H+ [cytosol] + Melibiose [cytosol]

98. Melibiose transport in via antiport (periplasm)
   Melibiose [cytosol] + H+ [periplasm] => H+ [cytosol] + Melibiose [periplasm]
   Genes: CEP68_RS20800 [WP_066624083_1]

99. Succinate transport via proton symport (2 H) (periplasm)
   2 H+ [periplasm] + Succinate [periplasm] => 2 H+ [cytosol] + Succinate [cytosol]
   Genes: CEP68_RS17625 [WP_088582140_1]

100. Succinate transport out via proton antiport (periplasm)
   Succinate [cytosol] + H+ [periplasm] => H+ [cytosol] + Succinate [periplasm]

101. L-threonine efflux transport via proton antiport (periplasm)
   L-Threonine [cytosol] + H+ [periplasm] => H+ [cytosol] + L-Threonine [periplasm]
   Genes: CEP68_RS28865 [WP_066629450_1]

102. L-threonine reversible transport via proton symport (periplasm)
   H+ [periplasm] + L-Threonine [periplasm] <=> H+ [cytosol] + L-Threonine [cytosol]

Subsystem: Transport, Inner Membrane